A KEGG organism pathway
Organism: Sander vitreus (walleye) (Eukaryotes > Animals > Fishes > other Teleostei)
Genes are placed on KEGG's reference pathway by orthology. The organism may not use every step.
Only part of this genome's gene assignments is listed here.

Reaction sequence 1 (genes listed for only part of it):
(1) Oxaloacetate => Phosphoenolpyruvate. Reaction R00431 or R00726 or R00341.
(2) Phosphoenolpyruvate <=> 2-Phospho-D-glycerate. Reaction R00658.
(3) 2-Phospho-D-glycerate <=> 3-Phospho-D-glycerate (R01518, EC 5.4.2.11). Catalysed by 2,3-bisphosphoglycerate-dependent phosphoglycerate mutase: pgam2 (144531570), 144532618, pgam1b (144535400); bisphosphoglycerate/phosphoglycerate mutase: bpgm (144522349).
(4) 3-Phospho-D-glycerate <=> 3-Phospho-D-glyceroyl phosphate. ATP + 3-Phospho-D-glycerate <=> ADP + 3-Phospho-D-glyceroyl phosphate (R01512, EC 2.7.2.3). Catalysed by phosphoglycerate kinase: pgk1 (144527353).
(5) 3-Phospho-D-glyceroyl phosphate <=> D-Glyceraldehyde 3-phosphate. D-Glyceraldehyde 3-phosphate + Orthophosphate + NAD+ <=> 3-Phospho-D-glyceroyl phosphate + NADH + H+ (R01061, EC 1.2.1.12). Catalysed by glyceraldehyde 3-phosphate dehydrogenase (phosphorylating): gapdh (144519489), 144529235.
(6) D-Glyceraldehyde 3-phosphate <=> Glycerone phosphate (R01015, EC 5.3.1.1). Catalysed by triosephosphate isomerase (TIM): tpi1b (144519463), tpi1a (144529353).
(7) Glycerone phosphate + D-Glyceraldehyde 3-phosphate <=> D-Fructose 1,6-bisphosphate. D-Fructose 1,6-bisphosphate <=> Glycerone phosphate + D-Glyceraldehyde 3-phosphate (R01068, EC 4.1.2.13). Catalysed by fructose-bisphosphate aldolase, class I: 144514195, aldob (144524441), aldocb (144527382), 144530616, aldoab (144536375).
(8) D-Fructose 1,6-bisphosphate => D-Fructose 6-phosphate. Reaction R00762.

Reaction sequence 2 (genes listed for only part of it):
(1) alpha-D-Glucose => alpha-D-Glucose 6-phosphate. ATP + alpha-D-Glucose <=> ADP + alpha-D-Glucose 6-phosphate (R01786, EC 2.7.1.2). Catalysed by glucokinase: gck (144517662).
(2) alpha-D-Glucose 6-phosphate <=> D-Fructose 6-phosphate. Reaction R13199.
(3) D-Fructose 6-phosphate => D-Fructose 1,6-bisphosphate. ATP + D-Fructose 6-phosphate <=> ADP + D-Fructose 1,6-bisphosphate (R00756, EC 2.7.1.11). Catalysed by 6-phosphofructokinase 1: pfkmb (144516775), pfkma (144520840), pfkla (144525160), 144526132, 144536847.
(4) D-Fructose 1,6-bisphosphate <=> Glycerone phosphate + D-Glyceraldehyde 3-phosphate. Reaction R01068 (144514195, aldob, aldocb, 144530616, aldoab), as in step 7 of reaction sequence 1.
(5) Glycerone phosphate <=> D-Glyceraldehyde 3-phosphate. Reaction R01015 (tpi1b, tpi1a), as in step 6 of reaction sequence 1.
(6) D-Glyceraldehyde 3-phosphate <=> 3-Phospho-D-glyceroyl phosphate. Reaction R01061 (gapdh, 144529235), as in step 5 of reaction sequence 1.
(7) 3-Phospho-D-glyceroyl phosphate <=> 3-Phospho-D-glycerate. Reaction R01512 (pgk1), as in step 4 of reaction sequence 1.
(8) 3-Phospho-D-glycerate <=> 2-Phospho-D-glycerate. Reaction R01518 (pgam2, 144532618, pgam1b, bpgm), as in step 3 of reaction sequence 1.
(9) 2-Phospho-D-glycerate <=> Phosphoenolpyruvate. Reaction R00658.
(10) Phosphoenolpyruvate => Pyruvate. ATP + Pyruvate <=> ADP + Phosphoenolpyruvate (R00200, EC 2.7.1.40). Catalysed by pyruvate kinase: pkma (144519510), 144521538.

Further reactions:
  Pyruvate + Thiamin diphosphate => 2-(alpha-Hydroxyethyl)thiamine diphosphate. Pyruvate + Thiamin diphosphate <=> 2-(alpha-Hydroxyethyl)thiamine diphosphate + CO2 (R00014, EC 1.2.4.1). Catalysed by pyruvate dehydrogenase E1 component subunit beta: pdhb (144517239).
  2-(alpha-Hydroxyethyl)thiamine diphosphate + Enzyme N6-(lipoyl)lysine <=> [Dihydrolipoyllysine-residue acetyltransferase] S-acetyldihydrolipoyllysine + Thiamin diphosphate (R03270, EC 1.2.4.1). Catalysed by pyruvate dehydrogenase E1 component subunit beta: pdhb.
  [Dihydrolipoyllysine-residue acetyltransferase] S-acetyldihydrolipoyllysine <=> Acetyl-CoA + Enzyme N6-(dihydrolipoyl)lysine. Acetyl-CoA + Enzyme N6-(dihydrolipoyl)lysine <=> CoA + [Dihydrolipoyllysine-residue acetyltransferase] S-acetyldihydrolipoyllysine (R02569, EC 2.3.1.12). Catalysed by pyruvate dehydrogenase E2 component (dihydrolipoyllysine-residue acetyltransferase): dlat (144527699).
  Enzyme N6-(dihydrolipoyl)lysine <=> Enzyme N6-(lipoyl)lysine. Enzyme N6-(dihydrolipoyl)lysine + NAD+ <=> Enzyme N6-(lipoyl)lysine + NADH + H+ (R07618, EC 1.8.1.4). Catalysed by dihydrolipoyl dehydrogenase: dld (144521787).
  alpha-D-Glucose <=> beta-D-Glucose (R01602, EC 5.1.3.3). Catalysed by aldose 1-epimerase: galm (144532416).
  beta-D-Glucose => beta-D-Glucose 6-phosphate. ATP + beta-D-Glucose <=> ADP + beta-D-Glucose 6-phosphate (R01600, EC 2.7.1.2). Catalysed by glucokinase: gck.
  alpha-D-Glucose 6-phosphate => alpha-D-Glucose. alpha-D-Glucose 6-phosphate + H2O <=> alpha-D-Glucose + Orthophosphate (R01788, EC 3.1.3.9). Catalysed by glucose-6-phosphatase: g6pc1a.2 (144536226), g6pc1a.1 (144536228), g6pc3 (144536285).
  3-Phospho-D-glyceroyl phosphate <=> 2,3-Bisphospho-D-glycerate (R01662, EC 5.4.2.4). Catalysed by bisphosphoglycerate/phosphoglycerate mutase: bpgm.
  2,3-Bisphospho-D-glycerate <=> 3-Phospho-D-glycerate. 2,3-Bisphospho-D-glycerate + Protein histidine <=> 3-Phospho-D-glycerate + Protein N(tau)-phospho-L-histidine (R01516, EC 5.4.2.11). Catalysed by bisphosphoglycerate/phosphoglycerate mutase: bpgm.
  2,3-Bisphospho-D-glycerate => 2-Phospho-D-glycerate. 2,3-Bisphospho-D-glycerate + H2O <=> 2-Phospho-D-glycerate + Orthophosphate (R09532, EC 3.1.3.80). Catalysed by multiple inositol-polyphosphate phosphatase / 2,3-bisphosphoglycerate 3-phosphatase: minpp1a (144532061), minpp1b (144535918).
  Acetate => Acetyl-CoA. ATP + Acetate + CoA <=> AMP + Diphosphate + Acetyl-CoA (R00235, EC 6.2.1.1). Catalysed by acetyl-CoA synthetase: 144520439, acss2l (144526714), 144533045, acss1 (144537690).
  Acetaldehyde <=> Acetate. Acetaldehyde + NAD+ + H2O <=> Acetate + NADH + H+ (R00710, EC 1.2.1.3). Catalysed by aldehyde dehydrogenase family 9 member A1: aldh9a1b (144526836), 144527061.
  Acetaldehyde <=> Acetate. Acetaldehyde + NADP+ + H2O <=> Acetate + NADPH + H+ (R00711, EC 1.2.1.5). Catalysed by aldehyde dehydrogenase (NAD(P)+): aldh3b4 (144517622).
  (S)-Lactate <=> Pyruvate. (S)-Lactate + NAD+ <=> Pyruvate + NADH + H+ (R00703, EC 1.1.1.27). Catalysed by L-lactate dehydrogenase: ldhba (144512101), ldhbb (144521550), ldha (144522445).
  Ethanol <=> Acetaldehyde. Ethanol + NADP+ <=> Acetaldehyde + NADPH + H+ (R00746, EC 1.1.1.2). Catalysed by alcohol dehydrogenase (NADP+): akr1a1a (144517616), akr1a1b (144523709).
  Ethanol <=> Acetaldehyde. Ethanol + NAD+ <=> Acetaldehyde + NADH + H+ (R00754, EC 1.1.1.1). Catalysed by S-(hydroxymethyl)glutathione dehydrogenase / alcohol dehydrogenase: 144524121.
  D-Glucose 1-phosphate <=> alpha-D-Glucose 6-phosphate (R00959, EC 5.4.2.2). Catalysed by phosphoglucomutase: pgm1 (144523159), 144526444.

This pathway is Glycolysis / Gluconeogenesis - Sander vitreus (walleye).
KEGG pathway svit00010
Class: Metabolism > Carbohydrate metabolism

Glycolysis is the process of converting glucose into pyruvate and generating small amounts of ATP (energy) and NADH (reducing power). It is a central pathway that produces important precursor metabolites: six-carbon compounds of glucose-6P and fructose-6P and three-carbon compounds of glycerone-P, glyceraldehyde-3P, glycerate-3P, phosphoenolpyruvate, and pyruvate. Acetyl-CoA, another important precursor metabolite, is produced by oxidative decarboxylation of pyruvate. When the enzyme genes of this pathway are examined in completely sequenced genomes, the reaction steps of three-carbon compounds from glycerone-P to pyruvate form a conserved core module, which is found in almost all organisms and which sometimes contains operon structures in bacterial genomes. Gluconeogenesis is a synthesis pathway of glucose from noncarbohydrate precursors. It is essentially a reversal of glycolysis with minor variations of alternative paths.

Modules complete in this genome:
  Gluconeogenesis, oxaloacetate => fructose-6P (M00003)
